Valine, leucine, and isoleucine metabolism in Geobacter sulfurreducens PCA
Subsystem of EMBL GEMs Geobacter sulfurreducens PCA, a genome-scale metabolic model of Geobacter sulfurreducens PCA. It holds 15 reactions and 10 genes.
The model file names no subsystems; reactions are grouped by the subsystem or pathway that their identifiers have in BiGG, VMH, KEGG or MetaCyc, so a group may be only a fragment of its pathway.

1. Acetolactate synthase (ACLS), EC 2.2.1.6
   H+ + 2 Pyruvate → (S)-2-Acetolactate + CO2  (cytosol)
   Genes: NP_952959.1 and NP_952960.1

2. Ketol-acid reductoisomerase (2,3-dihydroxy-3-methylbutanoate) (KARA1), EC 1.1.1.86
   (R)-2,3-Dihydroxy-3-methylbutanoate + NADP+ ⇌ (S)-2-Acetolactate + H+ + NADPH  (cytosol)
   Genes: NP_952958.1

3. Dihydroxy-acid dehydratase (2,3-dihydroxy-3-methylbutanoate) (DHAD1), EC 4.2.1.9
   (R)-2,3-Dihydroxy-3-methylbutanoate → 3-Methyl-2-oxobutanoate + H2O  (cytosol)
   Genes: NP_952961.1

4. 2-isopropylmalate synthase (IPPS), EC 2.3.3.13
   3-Methyl-2-oxobutanoate + Acetyl-CoA + H2O → 3-Carboxy-3-hydroxy-4-methylpentanoate + CoA + H+  (cytosol)
   Genes: NP_952955.1

5. 2-isopropylmalate hydratase (IPPMIb), EC 4.2.1.33
   2-Isopropylmaleate + H2O ⇌ 3-Carboxy-3-hydroxy-4-methylpentanoate  (cytosol)
   Genes: NP_952951.1 and NP_952952.1

6. Valine transaminase (VALTA), EC 2.6.1.6
   2-Oxoglutarate + L-Valine ⇌ 3-Methyl-2-oxobutanoate + L-Glutamate  (cytosol)
   Genes: NP_951713.1

7. Isoleucine transaminase (ILETA), EC 2.6.1.42
   2-Oxoglutarate + L-Isoleucine ⇌ (S)-3-Methyl-2-oxopentanoate + L-Glutamate  (cytosol)
   Genes: NP_951713.1

8. Leucine transaminase (LEUTA), EC 2.6.1.67
   2-Oxoglutarate + L-Leucine ⇌ 4-Methyl-2-oxopentanoate + L-Glutamate  (cytosol)
   Genes: NP_951713.1

9. 3-isopropylmalate dehydrogenase (IPMD), EC 1.1.1.85
   3-Carboxy-2-hydroxy-4-methylpentanoate + NAD+ → 3-Carboxy-4-methyl-2-oxopentanoate + H+ + NADH  (cytosol)
   Genes: NP_953921.1

10. 2-Oxo-4-methyl-3-carboxypentanoate decarboxylation (OMCDC), EC 1.1.1.85
   3-Carboxy-4-methyl-2-oxopentanoate + H+ → 4-Methyl-2-oxopentanoate + CO2  (cytosol)
   Genes: none (spontaneous)

11. 3-isopropylmalate dehydratase (IPPMIa), EC 4.2.1.33
   3-Carboxy-2-hydroxy-4-methylpentanoate ⇌ 2-Isopropylmaleate + H2O  (cytosol)
   Genes: NP_952951.1 and NP_952952.1

12. L-threonine deaminase (THRD_L), EC 4.3.1.19
   L-Threonine → 2-Oxobutanoate + Ammonium  (cytosol)
   Genes: NP_951545.1

13. 2-aceto-2-hydroxybutanoate synthase (ACHBS), EC 2.2.1.6
   2-Oxobutanoate + H+ + Pyruvate → (S)-2-Aceto-2-hydroxybutanoate + CO2  (cytosol)
   Genes: NP_952959.1 and NP_952960.1

14. Ketol-acid reductoisomerase (2-Acetolactate) (KARA2), EC 1.1.1.86
   (S)-2-Aceto-2-hydroxybutanoate + H+ + NADPH ⇌ (R)-2,3-Dihydroxy-3-methylpentanoate + NADP+  (cytosol)
   Genes: NP_952958.1

15. Dihydroxy-acid dehydratase (2,3-dihydroxy-3-methylpentanoate) (DHAD2), EC 4.2.1.9
   (R)-2,3-Dihydroxy-3-methylpentanoate → (S)-3-Methyl-2-oxopentanoate + H2O  (cytosol)
   Genes: NP_952961.1

Genes: NP_952959.1, NP_952960.1, NP_952961.1, NP_951713.1, NP_953921.1, NP_952951.1, NP_952952.1, NP_952955.1, NP_952958.1, NP_951545.1